IL17RE: predicted functional interactions
Reactome functional interaction network. Organism: Homo sapiens.

IL17RE has a predicted functional interaction (classifier score) with IL17RB (0.92).